Sec pathway in Pseudomonas putida KT2440

Genome GCF_000007565.2 (Gammaproteobacteria); 8 of 9 orthologous groups present.

- SecA, Preprotein translocase subunit SecA (COG0653): PP_RS06955 (WP_010952460.1, 911 aa)
- SecB, Preprotein translocase subunit SecB (COG1952): PP_RS26345 (WP_003249206.1, 161 aa)
- SecE, Preprotein translocase subunit SecE (COG0690): PP_RS02350 (WP_010951773.1, 122 aa)
- SecG, Protein translocase subunit SecG (COG1314): PP_RS24590 (WP_020193781.1, 132 aa)
- SecY, Preprotein translocase subunit SecY (COG0201): PP_RS02515 (WP_010951776.1, 443 aa)
- Srp, Signal recognition particle GTPase Srp/Ffh (COG0541): PP_RS07540 (WP_003252139.1, 458 aa)
- FtsY, Signal recognition particle GTPase FtsY (COG0552): PP_RS26635 (WP_010955649.1, 494 aa)
- YidC, Membrane protein insertase Oxa1/YidC/SpoIIIJ (COG0706): PP_RS00030 (WP_010951425.1, 560 aa)
Not found in this genome: Oxa1 (COG1422)
